A KEGG organism pathway
Organism: Fictibacillus phosphorivorans (Prokaryotes > Bacteria > Bacilli > Fictibacillus)
Genes are placed on KEGG's reference pathway by orthology. The organism may not use every step.

[Reaction sequence 1 (genes listed for only part of it)]
1) 3-Phospho-D-glycerate => 3-Phosphonooxypyruvate. 3-Phospho-D-glycerate + NAD+ <=> 3-Phosphonooxypyruvate + NADH + H+ (R01513, EC 1.1.1.95). Catalysed by D-3-phosphoglycerate dehydrogenase / 2-oxoglutarate reductase: ABE65_013290.
2) 3-Phosphonooxypyruvate => O-Phospho-L-serine. O-Phospho-L-serine + 2-Oxoglutarate <=> 3-Phosphonooxypyruvate + L-Glutamate (R04173, EC 2.6.1.52). Catalysed by phosphoserine aminotransferase: ABE65_003600.
3) O-Phospho-L-serine => L-Serine. Reaction R00582. No gene is listed for this step.

[Reaction sequence 2 (genes listed for only part of it)]
1) D-Ribulose 5-phosphate + Formaldehyde => D-arabino-Hex-3-ulose 6-phosphate. Reaction R05338. No gene is listed for this step.
2) D-arabino-Hex-3-ulose 6-phosphate => D-Fructose 6-phosphate. Reaction R05339. No gene is listed for this step.
3) D-Fructose 6-phosphate => D-Fructose 1,6-bisphosphate. ATP + D-Fructose 6-phosphate <=> ADP + D-Fructose 1,6-bisphosphate (R00756, EC 2.7.1.11). Catalysed by 6-phosphofructokinase 1: ABE65_015515.
4) D-Fructose 1,6-bisphosphate <=> D-Glyceraldehyde 3-phosphate. D-Fructose 1,6-bisphosphate <=> Glycerone phosphate + D-Glyceraldehyde 3-phosphate (R01068, EC 4.1.2.13). Catalysed by fructose-bisphosphate aldolase, class II: ABE65_020240.

[Further reactions]
Glycine => L-Serine. 5,10-Methylenetetrahydrofolate + Glycine + H2O <=> Tetrahydrofolate + L-Serine (R00945, EC 2.1.2.1). Catalysed by glycine hydroxymethyltransferase: ABE65_020085.
2-Phospho-D-glycerate <=> Phosphoenolpyruvate. 2-Phospho-D-glycerate <=> Phosphoenolpyruvate + H2O (R00658, EC 4.2.1.11). Catalysed by enolase 1/2/3: eno (ABE65_017165).
Oxaloacetate => (S)-Malate. (S)-Malate + NAD+ <=> Oxaloacetate + NADH + H+ (R00342, EC 1.1.1.37). Catalysed by malate dehydrogenase: ABE65_015480.
Acetate <=> Acetyl phosphate. ATP + Acetate <=> ADP + Acetyl phosphate (R00315, EC 2.7.2.1). Catalysed by acetate kinase: ABE65_015620.
Acetyl phosphate <=> Acetyl-CoA. Acetyl-CoA + Orthophosphate <=> CoA + Acetyl phosphate (R00230, EC 2.3.1.8). Catalysed by phosphate acetyltransferase: eutD (ABE65_020425).
Acetate <=> Acetyl-CoA. ATP + Acetate + CoA <=> AMP + Diphosphate + Acetyl-CoA (R00235, EC 6.2.1.1). Catalysed by acetyl-CoA synthetase: ABE65_004495, ABE65_015655, ABE65_015725.
(2R)-3-Sulfolactate => 3-Sulfopyruvate. (2R)-3-Sulfolactate + NAD+ <=> 3-Sulfopyruvate + NADH + H+ (R07136, EC 1.1.1.37). Catalysed by malate dehydrogenase: ABE65_015480.
D-Fructose 1,6-bisphosphate => D-Fructose 6-phosphate. D-Fructose 1,6-bisphosphate + H2O <=> D-Fructose 6-phosphate + Orthophosphate (R00762, EC 3.1.3.11). Catalysed by fructose-1,6-bisphosphatase II: glpX (ABE65_020225).
L-Serine => 5,10-Methylenetetrahydromethanopterin. L-Serine + 5,6,7,8-Tetrahydromethanopterin <=> 5,10-Methylenetetrahydromethanopterin + Glycine + H2O (R09099, EC 2.1.2.1). Catalysed by glycine hydroxymethyltransferase: ABE65_020085.
2-Phospho-D-glycerate <=> 3-Phospho-D-glycerate (R01518, EC 5.4.2.11, 5.4.2.12). Catalysed by 2,3-bisphosphoglycerate-dependent phosphoglycerate mutase: ABE65_003980, ABE65_017655; 2,3-bisphosphoglycerate-independent phosphoglycerate mutase: ABE65_017170; 2,3-bisphosphoglycerate-dependent phosphoglycerate mutase: ABE65_015270.
Formate => CO2. Formate + NAD+ <=> H+ + CO2 + NADH (R00519, EC 1.17.1.9). Catalysed by formate dehydrogenase major subunit: ABE65_005295, ABE65_009775.

[Compounds on the reference map, across all species]
CO2; Pyruvate; Acetyl-CoA; Acetate; Oxaloacetate; Glycine; Glyoxylate; Formate; L-Serine; Formaldehyde; Phosphoenolpyruvate; L-Tyrosine; D-Fructose 6-phosphate; Tetrahydrofolate; Glycerone phosphate; D-Glyceraldehyde 3-phosphate; Methanol; 5,10-Methylenetetrahydrofolate; (S)-Malate; Hydroxypyruvate; Glycerone; 3-Phospho-D-glycerate; D-Ribulose 5-phosphate; Methylamine; Acetyl phosphate; D-Xylulose 5-phosphate; CO; D-Glycerate; 2-Oxoadipate; D-Fructose 1,6-bisphosphate; Tyramine; Dimethylamine; Trimethylamine; Sulfoacetaldehyde; 2-Phospho-D-glycerate; Methanofuran; Coenzyme F420; Formylmethanofuran; O-Phospho-L-serine; S-Formylglutathione; N-Methyl-L-glutamate; Reduced coenzyme F420; Trimethylamine N-oxide; 5,6,7,8-Tetrahydromethanopterin; 5-Formyl-5,6,7,8-tetrahydromethanopterin; Methane; 3-Phosphonooxypyruvate; Coenzyme M; 2-(Methylthio)ethanesulfonate; 5,10-Methenyltetrahydromethanopterin; L-Malyl-CoA; 5,10-Methylenetetrahydromethanopterin; 5-Methyl-5,6,7,8-tetrahydromethanopterin; Coenzyme B; 5-Amino-6-(1-D-ribitylamino)uracil; Coenzyme M 7-mercaptoheptanoylthreonine-phosphate heterodisulfide; 3-Sulfopyruvate; D-arabino-Hex-3-ulose 6-phosphate; (2R)-O-Phospho-3-sulfolactate; (2R)-3-Sulfolactate; S-(Hydroxymethyl)glutathione; (R)-(Homo)2-citrate; 2-Oxopimelate; 2-Oxosuberate; 7-Oxoheptanoic acid; 7-Mercaptoheptanoic acid; 7-Mercaptoheptanoylthreonine; (-)-threo-Iso(homo)2-citrate; (R)-(Homo)3-citrate; (-)-threo-Iso(homo)3-citrate; 5-Methyl-H4SPT; Tetrahydrosarcinapterin; Coenzyme F420-3; Coenzyme F420-1; Coenzyme F420-0; 7,8-Didemethyl-8-hydroxy-5-deazariboflavin; (2S)-Lactyl-2-diphospho-5'-guanosine; (2S)-2-Phospholactate; cis-(Homo)2-aconitate; cis-(Homo)3-aconitate; gamma-Glutamyltyramine; (5-Formylfuran-3-yl)methyl phosphate; [5-(Aminomethyl)furan-3-yl]methyl phosphate; [5-(Aminomethyl)furan-3-yl]methyl diphosphate; (4-{4-[2-(gamma-L-Glutamylamino)ethyl]phenoxymethyl}furan-2-yl)methanamine; 5-Amino-5-(4-hydroxybenzyl)-6-(D-ribitylimino)-5,6-dihydrouracil; Dehydro coenzyme F420-0; Enolpyruvoyl-2-diphospho-5'-guanosine

The pathway described above: Methane metabolism - Fictibacillus phosphorivorans
KEGG pathway fpn00680
Class: Metabolism > Energy metabolism

Methane is metabolized principally by methanotrophs and methanogens in the global carbon cycle. Methanotrophs consume methane as the only source of carbon, while methanogens produce methane as a metabolic byproduct. Methylotrophs, which are microorganisms that can obtain energy for growth by oxidizing one-carbon compounds, such as methanol and methane, are situated between methanotrophs and methanogens. Methanogens can obtain energy for growth by converting a limited number of substrates to methane under anaerobic conditions. Three types of methanogenic pathways are known: CO2 to methane, methanol to methane, and acetate to methane. Methanogens use 2-mercaptoethanesulfonate (CoM; coenzyme M) as the terminal methyl carrier in methanogenesis and have four enzymes for CoM biosynthesis. Coenzyme B-Coenzyme M heterodisulfide reductase (Hdr), requiring for the final reaction steps of methanogenic pathway, is divided into two types: cytoplasmic HdrABC in most methanogens and membrane-bound HdrED in Methanosarcina species. In methanotrophs and methyltrophs methane is oxidized to form formaldehyde, which is at the diverging point for further oxidation to CO2 for energy source and assimilation for biosynthesis. There are three pathways that convert formaldehyde to C2 or C3 compounds: serine pathway, ribulose monophosphate pathway, and xylulose monophosphate pathway. The first two pathways are found in prokaryotes and the third is found in yeast. As a special case of methylotrophs, various amines can be used as carbon sources in trimethylamine metabolism.

[Related pathways]
Glycolysis / Gluconeogenesis; Pentose phosphate pathway; Glycine, serine and threonine metabolism; Lysine biosynthesis; Glyoxylate and dicarboxylate metabolism; Other carbon fixation pathways; Riboflavin metabolism; Folate biosynthesis; Nitrogen metabolism; Sulfur metabolism
